# Bacterial secretion system - Arthrobacter woluwensis
KEGG pathway aww03070
Organism: Arthrobacter woluwensis (Prokaryotes > Bacteria > Actinomycetota > Arthrobacter)
Derived from the reference map by orthology, which does not show that the pathway is active here.
Only part of this genome's gene assignments is listed here.
Class: Environmental Information Processing > Membrane transport

Gram-negative bacteria secrete a wide range of proteins whose functions include biogenesis of organelles, such as pilli and flagella, nutrient acquisition, virulence, and efflux of drugs and other toxins. Six distinct secretion systems have been shown to mediate protein export through the inner and outer membranes of Gram-negative bacteria. These pathways are highly conserved throughout the Gram-negative bacterial species. In Gram-positive bacteria, secreted proteins are commonly translocated across the single membrane by the Sec pathway or the two-arginine (Tat) pathway.

Genes
* secA (G8758_08680): preprotein translocase subunit SecA [K03070; EC 7.4.2.8]
* secD (G8758_04595): preprotein translocase subunit SecD [K03072]
* secE (G8758_10115): preprotein translocase subunit SecE [K03073]
* secF (G8758_04600): preprotein translocase subunit SecF [K03074]
* secG (G8758_04420): preprotein translocase subunit SecG [K03075]
* secY (G8758_09925): preprotein translocase subunit SecY [K03076]
* ffh (G8758_07475): signal recognition particle subunit SRP54 [K03106; EC 3.6.5.4]
* ftsY (G8758_07500): fused signal recognition particle receptor [K03110]
* tatA (G8758_05230): sec-independent protein translocase protein TatA [K03116]
* tatC (G8758_05225): sec-independent protein translocase protein TatC [K03118]
* yajC (G8758_04590): preprotein translocase subunit YajC [K03210]
* yidC (G8758_13705): YidC/Oxa1 family membrane protein insertase [K03217]
